One subsystem of KBase model GCF_000317085.1, a genome-scale metabolic model of Pseudanabaenococcus habilitatus PCC 7502: 7 reactions and 6 genes.
The model file names no subsystems; reactions are grouped by the subsystem or pathway that their identifiers have in BiGG, VMH, KEGG or MetaCyc, so a group may be only a fragment of its pathway.

reaction | equation | compartment | EC | gene rule | PMID
Undecaprenyl-diphosphate phosphohydrolase | H2O + Bactoprenyl diphosphate -> Phosphate + 2 H+ + Undecaprenylphosphate | cytosol | 3.6.1.27 | SYN7502_RS13625 | -
UDPMurAc(oyl-L-Ala-D-gamma-Glu-L-Lys-D-Ala-D-Ala):undecaprenyl-phosphate phospho-N-acetylmuramoyl-pentapeptide-transferase | Undecaprenylphosphate + UDPMurAc(oyl-L-Ala-D-gamma-Glu-L-Lys-D-Ala-D-Ala) <-> UMP + MurAc(oyl-L-Ala-D-gamma-Glu-L-Lys-D-Ala-D-Ala)-diphospho- undecaprenol | cytosol | 2.7.8.13 | SYN7502_RS04155 | -
UDP-N-acetylmuramoyl-L-alanyl-gamma-D-glutamyl-meso-2,6-diaminopimeloyl-D-alanyl-D-alanine:undecaprenyl-phosphate phospho-N-acetylmuramoyl-pentapeptide-transferase | Undecaprenylphosphate + UDP-N-acetylmuramoyl-L-alanyl-D-glutamyl-6-carboxy-L-lysyl-D-alanyl- D-alanine <-> UMP + Undecaprenyl-diphospho-N-acetylmuramoyl-L-alanyl-D-glutamyl-meso-2-6-diaminopimeloyl-D-alanyl-D-alanine | cytosol | 2.7.8.13 | SYN7502_RS04155 | -
UDP-N-acetyl-D-glucosamine:undecaprenyl-diphospho-N-acetylmuramoyl-L-alanyl-gamma-D-glutamyl-meso-2,6-diaminopimeloyl-D-alanyl-D-alanine 4-beta-N-acetylglucosaminlytransferase | UDP-N-acetylglucosamine + Undecaprenyl-diphospho-N-acetylmuramoyl-L-alanyl-D-glutamyl-meso-2-6-diaminopimeloyl-D-alanyl-D-alanine <-> UDP + Undecaprenyl-diphospho-N-acetylmuramoyl--N-acetylglucosamine-L-ala-D-glu-meso-2-6-diaminopimeloyl-D-ala-D-ala | cytosol | 2.4.1.227 | SYN7502_RS05045 | -
Undecaprenyl-diphospho-N-acetylmuramoyl-(N-acetylglucosamine)- | ATP + NH3 + Undecaprenyl-diphospho-N-acetylmuramoyl--N-acetylglucosamine-L-ala-D-glu-meso-2-6-diaminopimeloyl-D-ala-D-ala -> ADP + Phosphate + H+ + Undecaprenyl-diphospho-N-acetylmuramoyl-(N-acetylglucosamine)-L-alanyl-D-glutaminyl-meso-2,6-diaminopimeloyl-D-alanyl-D-alanine | cytosol | 6.3.1.2 | SYN7502_RS09600 and SYN7502_RS14330 and SYN7502_RS10300 | -
UDP-N-acetyl-D-glucosamine:N-acetyl-alpha-D-muramyl(oyl-L-Ala-gamma-D-Glu-L-Lys-D-Ala-D-Ala)-diphosphoundecaprenol 4-beta-N-acetylglucosaminlytransferase | UDP-N-acetylglucosamine + MurAc(oyl-L-Ala-D-gamma-Glu-L-Lys-D-Ala-D-Ala)-diphospho- undecaprenol <-> UDP + Undecaprenyl-diphospho-N-acetylmuramoyl-(N-acetylglucosamine)-L-alanyl-gamma-D-glutamyl-L-lysyl-D-alanyl-D-alanine | cytosol | 2.4.1.227 | SYN7502_RS05045 | -
Undecaprenyl-diphospho-N-acetylmuramoyl-(N-acetylglucosamine)-L-alanyl-gamma-D-glutamyl-L-lysyl-D-alanyl-D-alanine:ammonia ligase (ADP-forming) | ATP + NH3 + Undecaprenyl-diphospho-N-acetylmuramoyl-(N-acetylglucosamine)-L-alanyl-gamma-D-glutamyl-L-lysyl-D-alanyl-D-alanine -> ADP + Phosphate + H+ + Undecaprenyl-diphospho-N-acetylmuramoyl-(N-acetylglucosamine)-L-alanyl-D-isoglutaminyl-L-lysyl-D-alanyl-D-alanine | cytosol | 6.3.5.- | SYN7502_RS09600 and SYN7502_RS14330 and SYN7502_RS10300 | -

Subsystem: Peptidoglycan biosynthesis